Nitrate reduction (assimilation) in Atopomonas hussainii

Class: Nitrogen metabolism. Proteins placed by automatic annotation (unreviewed entries).

Other members. Genes: SAMN05216214_114101 (A0A1H7RFK8)
